# Vesicle trafficking > post-Golgi trafficking > clathrin coated vesicle (CCV) machinery > CCV accessory factor activities > clathrin assembly protein (AP180)

Organism: Cucumis sativus L.
Source: MapMan bin assignment (PLAZA 5.0)

Genes assigned to this bin (1):
- CsaV3_6G037730

Identifier: 22.3.1.8.1
Parent bin: Vesicle trafficking > post-Golgi trafficking > clathrin coated vesicle (CCV) machinery > CCV accessory factor activities
